L-arginine degradation via ADI pathway in Streptomyces qinglanensis

Class: Amino-acid degradation. Proteins placed by automatic annotation (unreviewed entries).

Sub-pathway: carbamoyl phosphate from L-arginine
Step 1 of 2: arginine deiminase (EC 3.5.3.6). Genes: arcA (SAMN05421870_10463, A0A1H9RVD1)
  L-arginine + H2O = L-citrulline + NH4(+) [RHEA:19597]
